# Oxidative phosphorylation - Corynebacterium fournieri
KEGG pathway cfou00190
Organism: Corynebacterium fournieri (Prokaryotes > Bacteria > Actinomycetota > Corynebacterium)
The steps and any description are KEGG's general ones. This genome's genes are matched to them by orthology.
Class: Metabolism > Energy metabolism

## Reactions
  Succinate + Quinone => Fumarate + Hydroquinone. Quinone + Succinate <=> Hydroquinone + Fumarate (R02164, EC 1.3.5.1). Catalysed by succinate dehydrogenase flavoprotein subunit: frdA (CFOUR_00985); succinate dehydrogenase iron-sulfur subunit: frdB (CFOUR_00990); succinate dehydrogenase cytochrome b subunit: CFOUR_00980.

## Other genes on the map
  CFOUR_05680: NADH dehydrogenase-like protein [K03885; EC 1.6.5.9]
  aioB (CFOUR_07690): Arsenite oxidase subunit AioB precursor [K03890; EC 7.1.1.8]
  qcrB (CFOUR_07685): Menaquinol-cytochrome c reductase cytochrome b subunit [K03891; EC 7.1.1.8]
  qcrC (CFOUR_07695): Menaquinol-cytochrome c reductase cytochrome c subunit [K03889; EC 7.1.1.8]
  ctaB (CFOUR_06055): Protoheme IX farnesyltransferase [K02257; EC 2.5.1.141]
  ctaF (CFOUR_07705): Cytochrome c oxidase polypeptide 4 [K27109; EC 7.1.1.9]
  ctaE (CFOUR_07700): Cytochrome c oxidase subunit 3 [K02276; EC 7.1.1.9]
  ctaD (CFOUR_09000): Cytochrome c oxidase subunit 1 [K02274; EC 7.1.1.9]
  ctaC (CFOUR_07710): Cytochrome c oxidase subunit 2 precursor [K02275; EC 7.1.1.9]
  ctaA (CFOUR_06045): Heme A synthase [K02259; EC 1.17.99.9]
  atpA (CFOUR_04705): ATP synthase subunit alpha [K02111; EC 7.1.2.2, 7.2.2.1]
  atpD (CFOUR_04715): ATP synthase subunit beta [K02112; EC 7.1.2.2, 7.2.2.1]
  atpG (CFOUR_04710): ATP synthase gamma chain [K02115]
  atpH (CFOUR_04700): ATP synthase subunit delta [K02113]
  atpC (CFOUR_04720): ATP synthase epsilon chain [K02114]
  atpB (CFOUR_04685): ATP synthase subunit a [K02108]
  atpF (CFOUR_04695): ATP synthase subunit b [K02109]
  atpE (CFOUR_04690): ATP synthase subunit c [K02110]
  ppa (CFOUR_09595): Inorganic pyrophosphatase [K01507; EC 3.6.1.1]
  CFOUR_03550: Polyphosphate kinase 2 (PPK2) [K22468; EC 2.7.4.34]
  CFOUR_09690: Polyphosphate kinase 2 (PPK2) [K22468; EC 2.7.4.34]

## Modules complete in this genome
  Cytochrome bc1 complex respiratory unit (M00151)
  Cytochrome c oxidase, prokaryotes (M00155)
  F-type ATPase, prokaryotes and chloroplasts (M00157)
